External stimuli response > pathogen > pattern-triggered immunity (PTI) network
Lupinus albus, MapMan bin assignment (PLAZA 5.0)

Identifier: 26.9.1
Parent bin: External stimuli response > pathogen
Child terms with annotated genes: External stimuli response > pathogen > pattern-triggered immunity (PTI) network > bacterial elicitor response (21); External stimuli response > pathogen > pattern-triggered immunity (PTI) network > fungal elicitor response (13); External stimuli response > pathogen > pattern-triggered immunity (PTI) network > nematode elicitor response (3)

External stimuli response > pathogen > pattern-triggered immunity (PTI) network > bacterial elicitor response (21):
Lalb_Chr02g0141701, Lalb_Chr02g0156051, Lalb_Chr03g0026621, Lalb_Chr03g0042281, Lalb_Chr04g0246981, Lalb_Chr04g0251271, Lalb_Chr06g0161891, Lalb_Chr07g0188821, Lalb_Chr07g0189481, Lalb_Chr14g0375111, Lalb_Chr15g0090511, Lalb_Chr17g0346191, Lalb_Chr18g0053261, Lalb_Chr18g0060621, Lalb_Chr19g0125301, Lalb_Chr19g0137841, Lalb_Chr21g0305661, Lalb_Chr21g0314961, Lalb_Chr23g0265851, Lalb_Chr24g0394131, Lalb_Chr25g0289041

External stimuli response > pathogen > pattern-triggered immunity (PTI) network > fungal elicitor response (13):
- Lalb_Chr01g0013631
- Lalb_Chr02g0153561
- Lalb_Chr04g0249871
- Lalb_Chr04g0257161
- Lalb_Chr04g0263521
- Lalb_Chr06g0171291
- Lalb_Chr07g0188281
- Lalb_Chr12g0209111
- Lalb_Chr14g0363221
- Lalb_Chr15g0086971
- Lalb_Chr17g0335651
- Lalb_Chr20g0118051
- Lalb_Chr25g0289311

External stimuli response > pathogen > pattern-triggered immunity (PTI) network > nematode elicitor response (3):
Lalb_Chr07g0178211, Lalb_Chr11g0063591, Lalb_Chr13g0303021
